Organism: Prauserella marina DSM 45268, genome GCF_002240355.1 (Actinomycetota); 1 of 7 orthologous groups of one pathway present.

- DotG, Type IVB secretion/DNA transfer system protein DotG/IcmE, contains pentapeptide repeats (COG1357): BAY61_RS03320 (WP_091810878.1, 197 aa), BAY61_RS15590 (WP_245866134.1, 280 aa), BAY61_RS21670 (WP_091809792.1, 216 aa), BAY61_RS21735 (WP_170140300.1, 199 aa)
Not found in this genome: DotC (COG6034), DotD (COG6035), DotE (COG6036), DotF (COG6037), DotH (COG6038), DotN (COG6039)

Pathway or system: Type IVB secretion/DNA transfer system.
